Organism: Beta vulgaris subsp. vulgaris
Source: MapMan bin assignment (MapMan store resource 534)

Genes assigned to this bin (1):
- alg63295.1

MapMan bin: Photosynthesis > photophosphorylation > ATP synthase complex > peripheral CF1 subcomplex > subunit epsilon
Identifier: 1.1.9.2.5
Parent bin: Photosynthesis > photophosphorylation > ATP synthase complex > peripheral CF1 subcomplex
